Organism: Flavobacterium nackdongense. Proteins placed by automatic annotation (unreviewed entries).

Sub-pathway: heme A from heme O
Step 1 of 1: heme a synthase (EC 1.17.99.9). Genes: ctaA (E1750_15850, A0A4P6YH93)
  Fe(II)-heme o + 2 A + H2O = Fe(II)-heme a + 2 AH2 [RHEA:63388]

Pathway: heme A biosynthesis (porphyrin-containing compound metabolism) in Flavobacterium nackdongense.
